Virion - Herpesvirus - Muntiacus reevesi (Reeves' muntjac)
KEGG pathway mree03266
Organism: Muntiacus reevesi (Reeves' muntjac) (Eukaryotes > Animals > Mammals > Artiodactyla)
Projected from a reference pathway through KEGG orthologs, so not all of it need apply to this organism.
Class: Genetic Information Processing > Information processing in viruses

Genes
IDE (136159987): insulysin [K01408; EC 3.4.24.56]
NECTIN1 (136174642): poliovirus receptor-related protein 1 [K06081]
ITGA5 (136167065): (RefSeq) integrin alpha-5 [K06484]
ITGB3 (136149124): (RefSeq) integrin beta-3 [K06493]
NECTIN2 (136161433): poliovirus receptor-related protein 2 [K06531]
IGF2R (136165089): (RefSeq) cation-independent mannose-6-phosphate receptor [K06564]
